Glycolysis in Plasticicumulans lactativorans

Class: Carbohydrate degradation. Proteins placed by automatic annotation (unreviewed entries).

Sub-pathway: D-glyceraldehyde 3-phosphate and glycerone phosphate from D-glucose
Step 2 of 4: glucose-6-phosphate isomerase (EC 5.3.1.9). Genes: pgi (EV699_108187, A0A4R2L4M0)
  alpha-D-glucose 6-phosphate = beta-D-fructose 6-phosphate [RHEA:11816]
Step 3 of 4: 6-phosphofructokinase (EC 2.7.1.11). Genes: pfkA (EV699_105237, A0A4R2LDB7)
  beta-D-fructose 6-phosphate + ATP = beta-D-fructose 1,6-bisphosphate + ADP + H(+) [RHEA:16109]
Step 4 of 4: fructose-bisphosphate aldolase (EC 4.1.2.13). Genes: EV699_11728 (A0A4R2L6L2)
  beta-D-fructose 1,6-bisphosphate = D-glyceraldehyde 3-phosphate + dihydroxyacetone phosphate [RHEA:14729]

Sub-pathway: D-glyceraldehyde 3-phosphate from glycerone phosphate
Step 1 of 1: triose-phosphate isomerase (EC 5.3.1.1). Genes: tpiA (EV699_12321, A0A4R2KW16)
  D-glyceraldehyde 3-phosphate = dihydroxyacetone phosphate [RHEA:18585]

Sub-pathway: pyruvate from D-glyceraldehyde 3-phosphate
Step 2 of 5: phosphoglycerate kinase (EC 2.7.2.3). Genes: pgk (EV699_11730, A0A4R2KYI0)
  (2R)-3-phosphoglycerate + ATP = (2R)-3-phospho-glyceroyl phosphate + ADP [RHEA:14801]
Step 3 of 5: phosphoglycerate mutase (2,3-diphosphoglycerate-dependent) (EC 5.4.2.11); phosphoglycerate mutase (2,3-diphosphoglycerate-independent) (EC 5.4.2.12). Genes: gpmI (EV699_108195, A0A4R2L6N2), gpmA (EV699_10760, A0A4R2LFF7)
  (2R)-2-phosphoglycerate = (2R)-3-phosphoglycerate [RHEA:15901]
Step 5 of 5: pyruvate kinase (EC 2.7.1.40). Genes: EV699_13512 (A0A4R2KQW1), EV699_108194 (A0A4R2L345)
  pyruvate + ATP = phosphoenolpyruvate + ADP + H(+) [RHEA:18157]

Not placed at a step:
Other members. Genes: EV699_1581 (A0A4R2KUW0)
